L-lysine degradation via saccharopine pathway in Rufibacter latericius

Class: Amino-acid degradation. Proteins placed by automatic annotation (unreviewed entries).

Sub-pathway: glutaryl-CoA from L-lysine
Step 6 of 6: dihydrolipoyllysine-residue succinyltransferase (EC 2.3.1.61). Genes: odhB (EFB08_18115, A0A3M9MD64)
  N(6)-[(R)-dihydrolipoyl]-L-lysyl-[protein] + succinyl-CoA = N(6)-[(R)-S(8)-succinyldihydrolipoyl]-L-lysyl-[protein] + CoA [RHEA:15213]
